L-homocysteine biosynthesis in Paenibacillus whitsoniae

Class: Amino-acid biosynthesis. Proteins placed by automatic annotation (unreviewed entries).

Sub-pathway: L-homocysteine from S-adenosyl-L-homocysteine
Step 1 of 1: adenosylhomocysteinase (EC 3.13.2.1). Genes: ahcY (EJQ19_20625, A0A430J9T3)
  S-adenosyl-L-homocysteine + H2O = L-homocysteine + adenosine [RHEA:21708]
